Pathway: Steroid biosynthesis - Lineus longissimus (bootlace worm)
KEGG pathway llon00100
Organism: Lineus longissimus (bootlace worm) (Eukaryotes > Animals > other Protostomes > Ribbon worms)
The steps and any description are KEGG's general ones. This genome's genes are matched to them by orthology.
Class: Metabolism > Lipid metabolism

## Cholesterol biosynthesis, FPP => cholesterol (module M00101, complete in this genome)
1) trans,trans-Farnesyl diphosphate => Presqualene diphosphate. 2 trans,trans-Farnesyl diphosphate <=> Diphosphate + Presqualene diphosphate (R00702, EC 2.5.1.21). Catalysed by farnesyl-diphosphate farnesyltransferase: 135483581.
2) Presqualene diphosphate => Squalene. Presqualene diphosphate + NADPH + H+ <=> Diphosphate + Squalene + NADP+ (R02872, EC 2.5.1.21). Catalysed by farnesyl-diphosphate farnesyltransferase: 135483581.
3) Squalene => (S)-2,3-Epoxysqualene. Squalene + Oxygen + [Reduced NADPH---hemoprotein reductase] <=> (S)-2,3-Epoxysqualene + [Oxidized NADPH---hemoprotein reductase] + H2O (R02874, EC 1.14.14.17). Catalysed by squalene monooxygenase: 135488890.
4) (S)-2,3-Epoxysqualene <=> Lanosterol (R03199, EC 5.4.99.7). Catalysed by lanosterol synthase: 135500607.
5) Lanosterol => 4,4-Dimethyl-5alpha-cholesta-8,14,24-trien-3beta-ol. Lanosterol + 3 [Reduced NADPH---hemoprotein reductase] + 3 Oxygen <=> 4,4-Dimethyl-5alpha-cholesta-8,14,24-trien-3beta-ol + Formate + 3 [Oxidized NADPH---hemoprotein reductase] + 4 H2O (R05640, EC 1.14.14.154). Catalysed by sterol 14alpha-demethylase: 135500228.
6) 4,4-Dimethyl-5alpha-cholesta-8,14,24-trien-3beta-ol => 14-Demethyllanosterol. 14-Demethyllanosterol + NADP+ <=> 4,4-Dimethyl-5alpha-cholesta-8,14,24-trien-3beta-ol + NADPH + H+ (R05639, EC 1.3.1.70). Catalysed by Delta14-sterol reductase (lamin-B receptor): 135485215.
7) 14-Demethyllanosterol => 4alpha-Methylzymosterol-4-carboxylate. 14-Demethyllanosterol + 6 Ferrocytochrome b5 + 3 Oxygen + 6 H+ <=> 4alpha-Methylzymosterol-4-carboxylate + 6 Ferricytochrome b5 + 4 H2O (R07509, EC 1.14.18.9). Catalysed by methylsterol monooxygenase: 135498117.
8) 4alpha-Methylzymosterol-4-carboxylate => 3-Keto-4-methylzymosterol. 4alpha-Methylzymosterol-4-carboxylate + NADP+ <=> 3-Keto-4-methylzymosterol + NADPH + H+ + CO2 (R07494, EC 1.1.1.170). Catalysed by sterol-4alpha-carboxylate 3-dehydrogenase (decarboxylating): 135498092.
9) 3-Keto-4-methylzymosterol => 4alpha-Methylzymosterol. 3-Keto-4-methylzymosterol + NADPH + H+ <=> 4alpha-Methylzymosterol + NADP+ (R07495, EC 1.1.1.270). Catalysed by 17beta-estradiol 17-dehydrogenase / 3beta-hydroxysteroid 3-dehydrogenase: 135500109.
10) 4alpha-Methylzymosterol => 4alpha-Carboxy-5alpha-cholesta-8,24-dien-3beta-ol. 4alpha-Methylzymosterol + 6 Ferrocytochrome b5 + 3 Oxygen + 6 H+ <=> 4alpha-Carboxy-5alpha-cholesta-8,24-dien-3beta-ol + 6 Ferricytochrome b5 + 4 H2O (R12403, EC 1.14.18.9). Catalysed by methylsterol monooxygenase: 135498117.
11) 4alpha-Carboxy-5alpha-cholesta-8,24-dien-3beta-ol => Zymosterone. 4alpha-Carboxy-5alpha-cholesta-8,24-dien-3beta-ol + NADP+ <=> Zymosterone + NADPH + H+ + CO2 (R12404, EC 1.1.1.170). Catalysed by sterol-4alpha-carboxylate 3-dehydrogenase (decarboxylating): 135498092.
12) Zymosterone => Zymosterol. Zymosterone + NADPH + H+ <=> Zymosterol + NADP+ (R12405, EC 1.1.1.270). Catalysed by 17beta-estradiol 17-dehydrogenase / 3beta-hydroxysteroid 3-dehydrogenase: 135500109.
13) Zymosterol <=> 5alpha-Cholest-8-en-3beta-ol. Zymosterol + NADPH + H+ <=> 5alpha-Cholest-8-en-3beta-ol + NADP+ (R07498, EC 1.3.1.72). Catalysed by Delta24-sterol reductase: 135487063.
14) 5alpha-Cholest-8-en-3beta-ol => Lathosterol. Lathosterol <=> 5alpha-Cholest-8-en-3beta-ol (R03353, EC 5.3.3.5). Catalysed by cholestenol Delta-isomerase: 135491357.
15) Lathosterol => 7-Dehydrocholesterol. Lathosterol + 2 Ferrocytochrome b5 + Oxygen + 2 H+ <=> 7-Dehydrocholesterol + 2 Ferricytochrome b5 + 2 H2O (R07215, EC 1.14.19.20). Catalysed by Delta7-sterol 5-desaturase: 135502292, 135502293, 135502380.
16) 7-Dehydrocholesterol => Cholesterol. Cholesterol + NAD+ <=> 7-Dehydrocholesterol + NADH + H+ (R01451, EC 1.3.1.21). Catalysed by 7-dehydrocholesterol reductase: 135486924. Alternatively: Cholesterol + NADP+ <=> 7-Dehydrocholesterol + NADPH + H+ (R01456, EC 1.3.1.21). Catalysed by 7-dehydrocholesterol reductase: 135486924.

## Further reactions
- Obtusifoliol => 4alpha-Methyl-5alpha-ergosta-8,14,24(28)-trien-3beta-ol. Obtusifoliol + 3 [Reduced NADPH---hemoprotein reductase] + 3 Oxygen <=> 4alpha-Methyl-5alpha-ergosta-8,14,24(28)-trien-3beta-ol + Formate + 3 [Oxidized NADPH---hemoprotein reductase] + 4 H2O (R05731, EC 1.14.14.154). Catalysed by sterol 14alpha-demethylase: 135500228.
- 4alpha-Methylfecosterol <=> 24-Methylenelophenol (R07484, EC 5.3.3.5). Catalysed by cholestenol Delta-isomerase: 135491357.
- Delta7-Avenasterol => 5-Dehydroavenasterol. Delta7-Avenasterol + 2 Ferrocytochrome b5 + Oxygen + 2 H+ <=> 5-Dehydroavenasterol + 2 Ferricytochrome b5 + 2 H2O (R07486, EC 1.14.19.20). Catalysed by Delta7-sterol 5-desaturase: 135502292, 135502293, 135502380.
- 5-Dehydroavenasterol <=> Isofucosterol (R07487, EC 1.3.1.21). Catalysed by 7-dehydrocholesterol reductase: 135486924.
- Isofucosterol => beta-Sitosterol. Isofucosterol + NADPH + H+ <=> beta-Sitosterol + NADP+ (R07488, EC 1.3.1.-). Catalysed by Delta24-sterol reductase: 135487063.
- Episterol => 5-Dehydroepisterol. Episterol + 2 Ferrocytochrome b5 + Oxygen + 2 H+ <=> 5-Dehydroepisterol + 2 Ferricytochrome b5 + 2 H2O (R07491, EC 1.14.19.20). Catalysed by Delta7-sterol 5-desaturase: 135502292, 135502293, 135502380.
- 5-Dehydroepisterol <=> 24-Methylenecholesterol (R07492, EC 1.3.1.21). Catalysed by 7-dehydrocholesterol reductase: 135486924.
- 24-Methylenecholesterol => Campesterol. 24-Methylenecholesterol + NADPH + H+ <=> Campesterol + NADP+ (R07493, EC 1.3.1.-). Catalysed by Delta24-sterol reductase: 135487063.
- Vitamin D3 => Calcidiol. Calcidiol + [Oxidized NADPH---hemoprotein reductase] + H2O <=> Vitamin D3 + [Reduced NADPH---hemoprotein reductase] + Oxygen (R03611, EC 1.14.14.24). Catalysed by vitamin D 25-hydroxylase: 135483451, 25-hydroxylase-like.
- Episterol => 5,7,24(28)-Ergostatrienol. Episterol + 2 Ferrocytochrome b5 + Oxygen + 2 H+ <=> 5,7,24(28)-Ergostatrienol + 2 Ferricytochrome b5 + 2 H2O (R07505). Catalysed by Delta7-sterol 5-desaturase: 135502292, 135502293, 135502380.
- 24-Methylenecholesterol => 24-epi-Campesterol. 24-Methylenecholesterol + NADPH + H+ <=> 24-epi-Campesterol + NADP+ (R11096, EC 1.3.1.-). Catalysed by Delta24-sterol reductase: 135487063.
- Lanosterol <=> 24,25-Dihydrolanosterol. Lanosterol + NADPH + H+ <=> 24,25-Dihydrolanosterol + NADP+ (R03689, EC 1.3.1.72). Catalysed by Delta24-sterol reductase: 135487063.
- Lanosterol => 4,4-Dimethyl-5alpha-cholesta-8,14,24-trien-3beta-ol. Lanosterol + 6 Reduced ferredoxin + 6 H+ + 3 Oxygen <=> 4,4-Dimethyl-5alpha-cholesta-8,14,24-trien-3beta-ol + Formate + 6 Oxidized ferredoxin + 4 H2O (R12323, EC 1.14.15.36). Catalysed by sterol 14alpha-demethylase: 135500228.
- 14-Demethyllanosterol <=> 4,4-Dimethyl-5alpha-cholesta-8-en-3beta-ol. 14-Demethyllanosterol + NADPH + H+ <=> 4,4-Dimethyl-5alpha-cholesta-8-en-3beta-ol + NADP+ (R07499, EC 1.3.1.72). Catalysed by Delta24-sterol reductase: 135487063.
- Zymosterol <=> 5alpha-Cholesta-7,24-dien-3beta-ol (R04804, EC 5.3.3.5). Catalysed by cholestenol Delta-isomerase: 135491357.
- 7-Dehydrodesmosterol <=> 7-Dehydrocholesterol. 7-Dehydrodesmosterol + NADPH + H+ <=> 7-Dehydrocholesterol + NADP+ (R07507, EC 1.3.1.72). Catalysed by Delta24-sterol reductase: 135487063.
- Lathosterol <=> 5alpha-Cholesta-7,24-dien-3beta-ol. Lathosterol + NADP+ <=> 5alpha-Cholesta-7,24-dien-3beta-ol + NADPH + H+ (R05703, EC 1.3.1.72). Catalysed by Delta24-sterol reductase: 135487063.
- Cholesterol <=> Desmosterol. Cholesterol + NADP+ <=> Desmosterol + H+ + NADPH (R01457, EC 1.3.1.72). Catalysed by Delta24-sterol reductase: 135487063.
- Cholesterol <=> Cholesterol ester. Acyl-CoA + Cholesterol <=> CoA + Cholesterol ester (R01461, EC 2.3.1.26). Catalysed by sterol O-acyltransferase: 135500093.
- Cholesterol ester => Cholesterol. Cholesterol ester + H2O <=> Cholesterol + Fatty acid (R01462, EC 3.1.1.13). Catalysed by lysosomal acid lipase/cholesteryl ester hydrolase: 135483138, 135485943.
- Calcidiol => Secalciferol. Calcidiol + 2 Reduced adrenal ferredoxin + 2 H+ + Oxygen <=> Secalciferol + 2 Oxidized adrenal ferredoxin + H2O (R09516, EC 1.14.15.16). Catalysed by vitamin D3 24-hydroxylase: 135495240.
- Calcitriol => Calcitetrol. Calcitriol + 2 Reduced adrenal ferredoxin + 2 H+ + Oxygen <=> Calcitetrol + 2 Oxidized adrenal ferredoxin + H2O (R09515, EC 1.14.15.16). Catalysed by vitamin D3 24-hydroxylase: 135495240.

## Other genes on the map
- 25-hydroxylase: [EC:1.14.14.24]

## Modules complete in this genome
- Cholesterol biosynthesis, FPP => cholesterol (M00101)
